Organism: Hydrogeniiclostridium mannosilyticum. Proteins placed by automatic annotation (unreviewed entries).

Sub-pathway: propanoate from L-threonine
Step 1 of 4: threonine ammonia-lyase (EC 4.3.1.19). Genes: DPQ25_11595 (A0A328UH42)
  L-threonine = 2-oxobutanoate + NH4(+) [RHEA:22108]

Pathway: L-threonine degradation via propanoate pathway (amino-acid degradation) in Hydrogeniiclostridium mannosilyticum.
